Lipoprotein biosynthesis (diacylglyceryl transfer) in Xylanimonas allomyrinae

Class: Protein modification. Proteins placed by automatic annotation (unreviewed entries).

Member: phosphatidylglycerol--prolipoprotein diacylglyceryl transferase (EC 2.5.1.145). Genes: lgt (ET495_03685, A0A4P6EIS8)
  L-cysteinyl-[prolipoprotein] + a 1,2-diacyl-sn-glycero-3-phospho-(1'-sn-glycerol) = an S-1,2-diacyl-sn-glyceryl-L-cysteinyl-[prolipoprotein] + sn-glycerol 1-phosphate + H(+) [RHEA:56712]
